Purine nucleoside salvage in Ulvibacterium marinum

Class: Purine metabolism. Proteins placed by automatic annotation (unreviewed entries).

Other members. Genes: D7Z94_05670 (A0A3B0CI72)
